Prephenate biosynthesis in Vibrio casei

Class: Metabolic intermediate biosynthesis. Proteins placed by automatic annotation (unreviewed entries).

Sub-pathway: prephenate from chorismate
Step 1 of 1: chorismate mutase (EC 5.4.99.5); prephenate dehydrogenase (EC 1.3.1.12). Genes: CIK83_02675 (A0A368LL73)
  chorismate = prephenate [RHEA:13897]
  prephenate + NAD(+) = 3-(4-hydroxyphenyl)pyruvate + CO2 + NADH [RHEA:13869]
Step 1 of 1: chorismate mutase (EC 5.4.99.5); prephenate dehydratase (EC 4.2.1.51). Genes: CIK83_02705 (A0A368LM70)
  chorismate = prephenate [RHEA:13897]
  prephenate + H(+) = 3-phenylpyruvate + CO2 + H2O [RHEA:21648]
